AGORA2 Lachnospiraceae nov ERR1022341: Histidine metabolism
Organism: Lachnospiraceae nov ERR1022341
11 reactions and 11 genes.
Reactions are grouped by the subsystem they have in other AGORA2 strains.

- ATP + 5-Phospho-alpha-D-ribose 1-diphosphate → Diphosphate + 1-(5-Phosphoribosyl)-ATP in the cytoplasm. ATP phosphoribosyltransferase (EC 2.4.2.17), encoded by ERR1022341.contigs.RAST.CDS.1344 or (unknown gene and ERR1022341.contigs.RAST.CDS.1345).
- H2O + 1-(5-Phosphoribosyl)-ATP → H+ + Diphosphate + 1-(5-Phosphoribosyl)-AMP in the cytoplasm. phosphoribosyl-ATP pyrophosphatase (EC 3.6.1.31), encoded by ERR1022341.contigs.RAST.CDS.1341 and ERR1022341.contigs.RAST.CDS.1341.
- H2O + 1-(5-Phosphoribosyl)-AMP → 1-(5-Phosphoribosyl)-5-[(5-phosphoribosylamino)methylideneamino]imidazole-4-carboxamide in the cytoplasm. phosphoribosyl-AMP cyclohydrolase (EC 3.5.4.19), encoded by ERR1022341.contigs.RAST.CDS.1341 and ERR1022341.contigs.RAST.CDS.1341.
- 1-(5-Phosphoribosyl)-5-[(5-phosphoribosylamino)methylideneamino]imidazole-4-carboxamide ⇌ 5-[(5-phospho-1-deoxyribulos-1-ylamino)methylideneamino]-1-(5-phosphoribosyl)imidazole-4-carboxamide in the cytoplasm. 1-(5-phosphoribosyl)-5-[(5-phosphoribosylamino)methylideneamino)imidazole-4-carboxamide isomerase (EC 5.3.1.16), encoded by ERR1022341.contigs.RAST.CDS.1341 or ERR1022341.contigs.RAST.CDS.2516.
- L-glutamine + 5-[(5-phospho-1-deoxyribulos-1-ylamino)methylideneamino]-1-(5-phosphoribosyl)imidazole-4-carboxamide → 5-Amino-1-(5-Phospho-D-ribosyl)imidazole-4-carboxamide + D-erythro-1-(Imidazol-4-yl)glycerol 3-phosphate + L-glutamate + H+ in the cytoplasm. Imidazole-glycerol-3-phosphate synthase (EC 2.4.2.-), encoded by ERR1022341.contigs.RAST.CDS.2810 and ERR1022341.contigs.RAST.CDS.2811.
- D-erythro-1-(Imidazol-4-yl)glycerol 3-phosphate → H2O + 3-(Imidazol-4-yl)-2-oxopropyl phosphate in the cytoplasm. imidazoleglycerol-phosphate dehydratase (EC 4.2.1.19), encoded by ERR1022341.contigs.RAST.CDS.1342.
- 2-Oxoglutarate + L-Histidinol phosphate ⇌ L-glutamate + 3-(Imidazol-4-yl)-2-oxopropyl phosphate in the cytoplasm. Histidinol-phosphate aminotransferase (EC 2.6.1.9), encoded by unknown gene and ERR1022341.contigs.RAST.CDS.1083.
- H2O + L-Histidinol phosphate → L-Histidinol + phosphate in the cytoplasm. histidinol-phosphatase (EC 3.1.3.15), encoded by ERR1022341.contigs.RAST.CDS.1647.
- L-Histidinol + NAD+ ⇌ H+ + L-Histidinal + NADH in the cytoplasm. L-histidinol:NAD+ oxidoreductase, encoded by ERR1022341.contigs.RAST.CDS.1343.
- H2O + L-Histidinal + NAD+ → 2 H+ + L-histidine + NADH in the cytoplasm. L-histidinal:NAD+ oxidoreductase, encoded by ERR1022341.contigs.RAST.CDS.1343.
- H2O + imidazole-4-acetaldehyde + NAD+ → 2 H+ + imidazol-4-ylacetate + NADH in the cytoplasm. Imidazole Acetaldeyde Dehydrogenase (EC 1.2.1.3), encoded by ERR1022341.contigs.RAST.CDS.3156.

Genes: ERR1022341.contigs.RAST.CDS.1344, ERR1022341.contigs.RAST.CDS.1345, ERR1022341.contigs.RAST.CDS.1343, ERR1022341.contigs.RAST.CDS.1647, ERR1022341.contigs.RAST.CDS.1083, ERR1022341.contigs.RAST.CDS.2810, ERR1022341.contigs.RAST.CDS.2811, ERR1022341.contigs.RAST.CDS.1342, ERR1022341.contigs.RAST.CDS.3156, ERR1022341.contigs.RAST.CDS.1341, ERR1022341.contigs.RAST.CDS.2516